Selenocysteinyl-tRNA(Sec) biosynthesis in Erysiphe necator

Class: Aminoacyl-tRNA biosynthesis. Proteins placed by automatic annotation (unreviewed entries).

Other members. Genes: EV44_g2587 (A0A0B1NVK4), EV44_g2784 (A0A0B1P8Y1)
